Lysine metabolism in Pseudoruegeria lutimaris DSM 25294
Subsystem of EMBL GEMs Pseudoruegeria lutimaris DSM 25294, a genome-scale metabolic model of Pseudoruegeria lutimaris DSM 25294. It holds 17 reactions and 10 genes.
The model file names no subsystems; reactions are grouped by the subsystem or pathway that their identifiers have in BiGG, VMH, KEGG or MetaCyc, so a group may be only a fragment of its pathway.

1. Lysine oxygenase (LYSMO), EC 1.13.12.2
   L-Lysine + O2 → CO2 + H+ + H2O + 5-Aminopentanamide  (cytosol)

2. APENTAMAH, EC 3.5.1.30
   H2O + 5-Aminopentanamide → 5-Aminopentanoate + Ammonia  (cytosol)
   Genes: WP_093162986.1

3. 5-aminopentanoate:2-oxoglutarate aminotransferase (APTNAT), EC 2.6.1.48
   2-Oxoglutarate + 5-Aminopentanoate ⇌ L-Glutamate + 5-Oxopentanoate  (cytosol)

4. 2 aminoadipate transaminase (AATA), EC 2.6.1.39
   L-Glutamate + 2 Oxoadipate ⇌ 2-Oxoglutarate + L 2 Aminoadipate  (cytosol)

5. D Lysine2 oxoglutarate aminotransferase (DLYSOXGAT)
   2-Oxoglutarate + D-Lysine ⇌ D-Glutamate + 6-Amino-2-oxohexanoate  (cytosol)
   Genes: WP_093160073.1

6. PPD2CSPp spontaneous cyclization reaction (AOXHEXCYCL)
   6-Amino-2-oxohexanoate ⇌ H2O + Delta1-Piperideine-2-carboxylate  (cytosol)

7. L PipecolateNADP 2 oxidoreductase (1PPDCRc), EC 1.5.1.21
   H+ + NADPH + Delta1-Piperideine-2-carboxylate → NADP+ + L-Pipecolate  (cytosol)

8. L Pipecolateoxygen 1 6 oxidoreductase (LPCOXc), EC 1.5.3.7
   O2 + L-Pipecolate → H+ + Hydrogen peroxide + 2,3,4,5-Tetrahydropyridine-2-carboxylate  (cytosol)
   Genes: WP_093151643.1

9. AAPSAS (AADSACYCL), EC 1.2.1.31, 1.4.1.18
   H+ + H2O + 2,3,4,5-Tetrahydropyridine-2-carboxylate ⇌ L 2 Aminoadipate 6 semialdehyde  (cytosol)

10. L-aminoadipate-semialdehyde dehydrogenase (NADH) (AASAD3), EC 1.2.1.31
   H2O + NAD+ + L 2 Aminoadipate 6 semialdehyde → 2 H+ + NADH + L 2 Aminoadipate  (cytosol)

11. D Lysinepyruvate aminotransferase (DLYSPYRAT)
   Pyruvate + D-Lysine ⇌ D-Alanine + 6-Amino-2-oxohexanoate  (cytosol)
   Genes: WP_093160073.1

12. Glutarate-semialdehyde:NAD+ oxidoreductase (OXPTNDH), EC 1.2.1.20
   H2O + NAD+ + 5-Oxopentanoate → 2 H+ + NADH + Glutarate  (cytosol)
   Genes: WP_093147131.1 or WP_093162828.1 or WP_093163335.1

13. Glutaryl-CoA synthetase (GLCOAS), EC 6.2.1.6
   ATP + CoA + Glutarate → ADP + Phosphate + Glutaryl-CoA  (cytosol)
   Genes: WP_093154334.1

14. Glutaryl-CoA dehydrogenase (citosol) (GLUTCOADHc), EC 1.3.99.7
   FAD + H+ + Glutaryl-CoA → Crotonoyl-CoA + CO2 + FADH2  (cytosol)
   Genes: WP_093147400.1

15. Lysine racemase (LYSRC), EC 5.1.1.9
   L-Lysine ⇌ D-Lysine  (cytosol)

16. 2 Oxoadipatelipoamde 2 oxidoreductase decarboxylating and acceptor succinylating (OXOADLR), EC 1.2.4.2
   H+ + 2 Oxoadipate + Lipoamide → CO2 + S-Glutaryldihydrolipoamide  (cytosol)
   Genes: WP_093154350.1

17. Glutaryl CoAdihydrolipoamide S succinyltransferase (GLCOASYNT), EC 2.3.1.61
   CoA + S-Glutaryldihydrolipoamide → Dihydrolipoamide + Glutaryl-CoA  (cytosol)
   Genes: WP_093154344.1